diphthamide biosynthesis II (eukaryotes)

Organism: Miscanthus sinensis
Source: MsinensisCyc enzyme list, placed on PMN pathways by enzyme name (computationally predicted pathway/genome database)

Identifier: PWY-7546
Pathway class: Diphthamide Biosynthesis
Evidence in the reference record: computational

Reactions in order:
1. S-adenosyl-L-methionine + an L-histidine-[translation elongation factor 2] => a 2-[(3S)-3-amino-3-carboxypropyl]-L-histidine-[translation elongation factor 2] + S-methyl-5'-thioadenosine + H+ (EC 2.5.1.108; RXN-11371)
   enzyme: 2-(3-amino-3-carboxypropyl)histidine synthase, encoded by Misin18G216400, Misin15G021800, Misin07G538200, Misin08G327900, Misin19G212500, Misin19G216200, Misin01G011200, Misin16G011800
2. 4 S-adenosyl-L-methionine + a 2-[(3S)-3-amino-3-carboxypropyl]-L-histidine-[translation elongation factor 2] => a diphthine methyl ester-[translation elongation factor 2] + 4 S-adenosyl-L-homocysteine + 3 H+ (EC 2.1.1.314; RXN-15775)
   enzyme: diphthine synthase, encoded by Misin02G351300, Misin01G353100, Misin01G353000
3. a diphthine methyl ester-[translation elongation factor 2] + H2O => a diphthine-[translation elongation factor 2] + methanol + H+ (EC 3.1.1.97; RXN-15776)
   enzyme: methylated diphthine methylhydrolase, encoded by Misin11G136400, Misin12G142800
4. a diphthine-[translation elongation factor 2] + ammonium + ATP => H+ + a diphthamide-[translation elongation factor 2] + AMP + diphosphate (EC 6.3.1.14; DIPHTINE--AMMONIA-LIGASE-RXN)
   no enzyme is linked to this step in the database

Genes (13): Misin18G216400, Misin15G021800, Misin07G538200, Misin08G327900, Misin19G212500, Misin19G216200, Misin01G011200, Misin16G011800, Misin02G351300, Misin01G353100, Misin01G353000, Misin11G136400, Misin12G142800
